Organism: Actinidia chinensis
Source: MapMan bin assignment (PLAZA 5.0)

Genes assigned to this bin (27):
Actinidia02423, Actinidia03653, Actinidia04258, Actinidia09366, Actinidia09514, Actinidia10251, Actinidia10252, Actinidia11114, Actinidia11944, Actinidia16402, Actinidia19270, Actinidia19272, Actinidia19344, Actinidia19598, Actinidia19599, Actinidia23027, Actinidia23699, Actinidia26065, Actinidia30373, Actinidia33089, Actinidia35942, Actinidia35947, Actinidia36399, Actinidia37575, Actinidia37938,
Actinidia39000, Actinidia39981

MapMan bin: Protein modification > phosphorylation > TKL protein kinase superfamily > protein kinase (LRR-XI)
Identifier: 18.4.1.11
Parent bin: Protein modification > phosphorylation > TKL protein kinase superfamily
